(R)-pantothenate biosynthesis in Micromonospora coxensis

Class: Cofactor biosynthesis. Proteins placed by automatic annotation (unreviewed entries).

Sub-pathway: (R)-pantoate from 3-methyl-2-oxobutanoate
Step 1 of 2: 3-methyl-2-oxobutanoate hydroxymethyltransferase (EC 2.1.2.11). Genes: panB (GA0070614_1673, A0A1C5HRF2)
  (6R)-5,10-methylene-5,6,7,8-tetrahydrofolate + 3-methyl-2-oxobutanoate + H2O = 2-dehydropantoate + (6S)-5,6,7,8-tetrahydrofolate [RHEA:11824]

Sub-pathway: beta-alanine from L-aspartate
Step 1 of 1: aspartate 1-decarboxylase (EC 4.1.1.11). Genes: panD (GA0070614_2894, A0A1C5IIX2)
  L-aspartate + H(+) = beta-alanine + CO2 [RHEA:19497]

Sub-pathway: (R)-pantothenate from (R)-pantoate and beta-alanine
Step 1 of 1: pantoate--beta-alanine ligase (AMP-forming) (EC 6.3.2.1). Genes: panC (GA0070614_2895, A0A1C5IIZ3)
  (R)-pantoate + beta-alanine + ATP = (R)-pantothenate + AMP + diphosphate + H(+) [RHEA:10912]
